# Purine metabolism - Legionella pneumophila Corby
KEGG pathway lpc00230
Organism: Legionella pneumophila Corby (Prokaryotes > Bacteria > other Gammaproteobacteria > Legionella)
Projected from a reference pathway through KEGG orthologs, so not all of it need apply to this organism.
Class: Metabolism > Nucleotide metabolism

[Guanine ribonucleotide biosynthesis, IMP => GDP,GTP (module M00050, complete in this genome)]
Step 1: IMP => Xanthosine 5'-phosphate. IMP + NAD+ + H2O <=> Xanthosine 5'-phosphate + NADH + H+ (R01130, EC 1.1.1.205). Catalysed by IMP dehydrogenase: guaB (LPC_1157), LPC_3127.
Step 2: Xanthosine 5'-phosphate => GMP. ATP + Xanthosine 5'-phosphate + Ammonia <=> AMP + Diphosphate + GMP (R01230, EC 6.3.5.2). Catalysed by GMP synthase (glutamine-hydrolysing): guaA (LPC_1156). Alternatively: ATP + Xanthosine 5'-phosphate + L-Glutamine + H2O <=> AMP + Diphosphate + GMP + L-Glutamate (R01231, EC 6.3.5.2). Catalysed by GMP synthase (glutamine-hydrolysing): guaA.
Step 3: GMP <=> GDP. ATP + GMP <=> ADP + GDP (R00332, EC 2.7.4.8). Catalysed by guanylate kinase: gmk (LPC_1494).
Step 4: GDP <=> GTP. ATP + GDP <=> ADP + GTP (R00330, EC 2.7.4.6). Catalysed by nucleoside-diphosphate kinase: ndk (LPC_0969).

[Adenine ribonucleotide biosynthesis, IMP => ADP,ATP (module M00049, complete in this genome)]
Step 1: IMP => N6-(1,2-Dicarboxyethyl)-AMP. GTP + IMP + L-Aspartate <=> GDP + Orthophosphate + N6-(1,2-Dicarboxyethyl)-AMP (R01135, EC 6.3.4.4). Catalysed by adenylosuccinate synthase: purA (LPC_2858).
Step 2: N6-(1,2-Dicarboxyethyl)-AMP => AMP. N6-(1,2-Dicarboxyethyl)-AMP <=> Fumarate + AMP (R01083, EC 4.3.2.2). Catalysed by adenylosuccinate lyase: purB (LPC_2494).
Step 3: AMP <=> ADP. ATP + AMP <=> 2 ADP (R00127, EC 2.7.4.3). Catalysed by adenylate kinase: adk (LPC_0827).
Step 4: ADP <=> ATP. ATP + NDP <=> ADP + Nucleoside triphosphate (R00331, EC 2.7.4.6). Catalysed by nucleoside-diphosphate kinase: ndk.

[Deoxyribonucleotide biosynthesis, ADP/GDP/CDP/UDP => dATP/dGTP/dCTP/dUTP (module M00053, complete in this genome)]
Step 1: ADP => dADP. dADP + Thioredoxin disulfide + H2O <=> Thioredoxin + ADP (R02017, EC 1.17.4.1). Catalysed by ribonucleoside-diphosphate reductase alpha chain: nrdA (LPC_1215); ribonucleoside-diphosphate reductase beta chain: nrdB (LPC_1216).
Step 2: dADP <=> dATP. ATP + dADP <=> ADP + dATP (R01137, EC 2.7.4.6). Catalysed by nucleoside-diphosphate kinase: ndk.
Step 3: New starting compound: GDP => dGDP. dGDP + Thioredoxin disulfide + H2O <=> GDP + Thioredoxin (R02019, EC 1.17.4.1). Catalysed by ribonucleoside-diphosphate reductase alpha chain: nrdA; ribonucleoside-diphosphate reductase beta chain: nrdB.
Step 4: dGDP <=> dGTP. ATP + dGDP <=> ADP + dGTP (R01857, EC 2.7.4.6). Catalysed by nucleoside-diphosphate kinase: ndk.
Step 5: New starting compound: CDP => dCDP. dCDP + Thioredoxin disulfide + H2O <=> Thioredoxin + CDP (R02024, EC 1.17.4.1). Catalysed by ribonucleoside-diphosphate reductase alpha chain: nrdA; ribonucleoside-diphosphate reductase beta chain: nrdB.
Step 6: dCDP => dCTP. ATP + dCDP <=> ADP + dCTP (R02326, EC 2.7.4.6). Catalysed by nucleoside-diphosphate kinase: ndk.
Step 7: New starting compound: UDP => dUDP. dUDP + Thioredoxin disulfide + H2O <=> Thioredoxin + UDP (R02018, EC 1.17.4.1). Catalysed by ribonucleoside-diphosphate reductase alpha chain: nrdA; ribonucleoside-diphosphate reductase beta chain: nrdB.
Step 8: dUDP => dUTP. ATP + dUDP <=> ADP + dUTP (R02331, EC 2.7.4.6). Catalysed by nucleoside-diphosphate kinase: ndk.

[De novo purine biosynthesis, PRPP + glutamine => IMP (module M00048, partly present)]
Step 1: 5-Phospho-alpha-D-ribose 1-diphosphate + L-Glutamine => 5-Phosphoribosylamine. 5-Phosphoribosylamine + Diphosphate + L-Glutamate <=> L-Glutamine + 5-Phospho-alpha-D-ribose 1-diphosphate + H2O (R01072, EC 2.4.2.14). Catalysed by amidophosphoribosyltransferase: purF (LPC_1105).
Step 2: 5-Phosphoribosylamine => 5'-Phosphoribosylglycinamide. ATP + 5-Phosphoribosylamine + Glycine <=> ADP + Orthophosphate + 5'-Phosphoribosylglycinamide (R04144, EC 6.3.4.13). Catalysed by phosphoribosylamine---glycine ligase: purD (LPC_1104).
Step 3: 5'-Phosphoribosylglycinamide => 5'-Phosphoribosyl-N-formylglycinamide. 10-Formyltetrahydrofolate + 5'-Phosphoribosylglycinamide <=> Tetrahydrofolate + 5'-Phosphoribosyl-N-formylglycinamide (R04325, EC 2.1.2.2). Catalysed by phosphoribosylglycinamide formyltransferase 1: purN (LPC_1103).
Step 4: 5'-Phosphoribosyl-N-formylglycinamide => 2-(Formamido)-N1-(5'-phosphoribosyl)acetamidine. ATP + 5'-Phosphoribosyl-N-formylglycinamide + L-Glutamine + H2O <=> ADP + Orthophosphate + 2-(Formamido)-N1-(5'-phosphoribosyl)acetamidine + L-Glutamate (R04463, EC 6.3.5.3). Catalysed by phosphoribosylformylglycinamidine synthase subunit PurQ / glutaminase: purQ (LPC_1107); phosphoribosylformylglycinamidine synthase subunit PurL: purL (LPC_1109).
Step 5: 2-(Formamido)-N1-(5'-phosphoribosyl)acetamidine => Aminoimidazole ribotide. ATP + 2-(Formamido)-N1-(5'-phosphoribosyl)acetamidine <=> ADP + Orthophosphate + Aminoimidazole ribotide (R04208, EC 6.3.3.1). Catalysed by phosphoribosylformylglycinamidine cyclo-ligase: purM (LPC_1108).
Step 6: Aminoimidazole ribotide => 5-Carboxyamino-1-(5-phospho-D-ribosyl)imidazole. ATP + Aminoimidazole ribotide + HCO3- <=> ADP + Orthophosphate + 5-Carboxyamino-1-(5-phospho-D-ribosyl)imidazole (R07404, EC 6.3.4.18). Catalysed by 5-(carboxyamino)imidazole ribonucleotide synthase: purK (LPC_0293).
Step 7: 5-Carboxyamino-1-(5-phospho-D-ribosyl)imidazole <=> 1-(5-Phospho-D-ribosyl)-5-amino-4-imidazolecarboxylate (R07405, EC 5.4.99.18). Catalysed by 5-(carboxyamino)imidazole ribonucleotide mutase: purE (LPC_0294).
Step 8: 1-(5-Phospho-D-ribosyl)-5-amino-4-imidazolecarboxylate <=> 1-(5'-Phosphoribosyl)-5-amino-4-(N-succinocarboxamide)-imidazole. ATP + 1-(5-Phospho-D-ribosyl)-5-amino-4-imidazolecarboxylate + L-Aspartate <=> ADP + Orthophosphate + 1-(5'-Phosphoribosyl)-5-amino-4-(N-succinocarboxamide)-imidazole (R04591, EC 6.3.2.6). Catalysed by phosphoribosylaminoimidazole-succinocarboxamide synthase: purC (LPC_1106).
Step 9: 1-(5'-Phosphoribosyl)-5-amino-4-(N-succinocarboxamide)-imidazole <=> 1-(5'-Phosphoribosyl)-5-amino-4-imidazolecarboxamide. 1-(5'-Phosphoribosyl)-5-amino-4-(N-succinocarboxamide)-imidazole <=> Fumarate + 1-(5'-Phosphoribosyl)-5-amino-4-imidazolecarboxamide (R04559, EC 4.3.2.2). Catalysed by adenylosuccinate lyase: purB.
Step 10: 1-(5'-Phosphoribosyl)-5-amino-4-imidazolecarboxamide => 1-(5'-Phosphoribosyl)-5-formamido-4-imidazolecarboxamide. 10-Formyltetrahydrofolate + 1-(5'-Phosphoribosyl)-5-amino-4-imidazolecarboxamide <=> Tetrahydrofolate + 1-(5'-Phosphoribosyl)-5-formamido-4-imidazolecarboxamide (R04560, EC 2.1.2.3). Catalysed by phosphoribosylaminoimidazolecarboxamide formyltransferase / IMP cyclohydrolase: purH (LPC_2883).
Step 11: 1-(5'-Phosphoribosyl)-5-formamido-4-imidazolecarboxamide <=> IMP. IMP + H2O <=> 1-(5'-Phosphoribosyl)-5-formamido-4-imidazolecarboxamide (R01127, EC 3.5.4.10). Catalysed by phosphoribosylaminoimidazolecarboxamide formyltransferase / IMP cyclohydrolase: purH.

[Adenine ribonucleotide degradation, AMP => Urate (module M00958, partly present)]
Step 1: AMP => IMP. Reaction R00181. No gene is listed for this step.
Step 2: IMP => Inosine. IMP + H2O <=> Inosine + Orthophosphate (R01126, EC 3.1.3.5). Catalysed by 5'-nucleotidase: LPC_0460; 5'/3'-nucleotidase: surE (LPC_0707).
Step 3: From the substrate of step 1: AMP => Adenosine. AMP + H2O <=> Adenosine + Orthophosphate (R00183, EC 3.1.3.5). Catalysed by 5'-nucleotidase: LPC_0460; 5'/3'-nucleotidase: surE.
Step 4: Adenosine => Inosine. Adenosine + H2O <=> Inosine + Ammonia (R01560, EC 3.5.4.4). Catalysed by adenosine deaminase: add (LPC_2723), add (LPC_2849); purine-nucleoside/S-methyl-5'-thioadenosine phosphorylase / adenosine deaminase: LPC_0748.
Step 5: Inosine <=> Hypoxanthine. Inosine + Orthophosphate <=> Hypoxanthine + alpha-D-Ribose 1-phosphate (R01863, EC 2.4.2.1). Catalysed by purine-nucleoside phosphorylase: xapA (LPC_0850); purine-nucleoside/S-methyl-5'-thioadenosine phosphorylase / adenosine deaminase: LPC_0748.
Step 6: Hypoxanthine => Xanthine. Reaction R01768 or R01769. No gene is listed for this step.
Step 7: Xanthine => Urate. Reaction R02103 or R02107. No gene is listed for this step.

[Guanine ribonucleotide degradation, GMP => Urate (module M00959, partly present)]
Step 1: GMP => Guanosine. GMP + H2O <=> Guanosine + Orthophosphate (R01227, EC 3.1.3.5). Catalysed by 5'-nucleotidase: LPC_0460; 5'/3'-nucleotidase: surE.
Step 2: Guanosine <=> Guanine. Guanosine + Orthophosphate <=> Guanine + alpha-D-Ribose 1-phosphate (R02147, EC 2.4.2.1). Catalysed by purine-nucleoside phosphorylase: xapA; purine-nucleoside/S-methyl-5'-thioadenosine phosphorylase / adenosine deaminase: LPC_0748.
Step 3: Guanine => Xanthine. Guanine + H2O <=> Xanthine + Ammonia (R01676, EC 3.5.4.3). Catalysed by guanine deaminase: gad (LPC_1468).
Step 4: Xanthine => Urate. Reaction R02103 or R02107. No gene is listed for this step.

[Further reactions]
* D-Ribose 5-phosphate => 5-Phospho-alpha-D-ribose 1-diphosphate. ATP + D-Ribose 5-phosphate <=> AMP + 5-Phospho-alpha-D-ribose 1-diphosphate (R01049, EC 2.7.6.1). Catalysed by ribose-phosphate pyrophosphokinase: LPC_2256, LPC_2756.
* Hypoxanthine => IMP. IMP + Diphosphate <=> Hypoxanthine + 5-Phospho-alpha-D-ribose 1-diphosphate (R01132, EC 2.4.2.8). Catalysed by hypoxanthine phosphoribosyltransferase: ppt (LPC_0938).
* Adenine <=> Deoxyadenosine. Deoxyadenosine + Orthophosphate <=> Adenine + 2-Deoxy-D-ribose 1-phosphate (R02557, EC 2.4.2.1). Catalysed by purine-nucleoside phosphorylase: xapA.
* dAMP <=> dADP. ATP + dAMP <=> ADP + dADP (R01547, EC 2.7.4.3). Catalysed by adenylate kinase: adk.
* dAMP <=> Deoxyadenosine. dAMP + H2O <=> Deoxyadenosine + Orthophosphate (R02088, EC 3.1.3.5). Catalysed by 5'-nucleotidase: LPC_0460; 5'/3'-nucleotidase: surE.
* Deoxyadenosine => Deoxyinosine. Deoxyadenosine + H2O <=> Deoxyinosine + Ammonia (R02556, EC 3.5.4.4). Catalysed by adenosine deaminase: add.
* Deoxyinosine <=> Hypoxanthine. Deoxyinosine + Orthophosphate <=> Hypoxanthine + 2-Deoxy-D-ribose 1-phosphate (R02748, EC 2.4.2.1). Catalysed by purine-nucleoside phosphorylase: xapA.
* Adenosine <=> Adenine. Adenosine + Orthophosphate <=> Adenine + alpha-D-Ribose 1-phosphate (R01561, EC 2.4.2.1). Catalysed by purine-nucleoside phosphorylase: xapA; purine-nucleoside/S-methyl-5'-thioadenosine phosphorylase / adenosine deaminase: LPC_0748.
* Xanthine => Xanthosine 5'-phosphate. Xanthosine 5'-phosphate + Diphosphate <=> Xanthine + 5-Phospho-alpha-D-ribose 1-diphosphate (R02142, EC 2.4.2.8). Catalysed by hypoxanthine phosphoribosyltransferase: ppt.
* Xanthosine 5'-phosphate => Xanthosine. Xanthosine 5'-phosphate + H2O <=> Xanthosine + Orthophosphate (R02719, EC 3.1.3.5). Catalysed by 5'-nucleotidase: LPC_0460; 5'/3'-nucleotidase: surE.
* Xanthosine <=> Xanthine. Xanthosine + Orthophosphate <=> Xanthine + alpha-D-Ribose 1-phosphate (R02297, EC 2.4.2.1). Catalysed by purine-nucleoside phosphorylase: xapA.
* P1,P4-Bis(5'-adenosyl)tetraphosphate => ADP. P1,P4-Bis(5'-adenosyl)tetraphosphate + H2O <=> 2 ADP (R00125, EC 3.6.1.41). Catalysed by bis(5'-nucleosyl)-tetraphosphatase (symmetrical): apaH (LPC_3231).
* ATP => 3',5'-Cyclic AMP. ATP <=> 3',5'-Cyclic AMP + Diphosphate (R00089, EC 4.6.1.1). Catalysed by adenylate cyclase: ladC (LPC_0592), cyaA (LPC_0737), cyaA (LPC_0906), LPC_1180, LPC_2619.
* 3',5'-Cyclic AMP => AMP. 3',5'-Cyclic AMP + H2O <=> AMP (R00191, EC 3.1.4.17). Catalysed by 3',5'-cyclic-nucleotide phosphodiesterase: LPC_1418.
* Guanine => GMP. GMP + Diphosphate <=> Guanine + 5-Phospho-alpha-D-ribose 1-diphosphate (R01229, EC 2.4.2.8). Catalysed by hypoxanthine phosphoribosyltransferase: ppt.
* dGTP => dGMP. dGTP + H2O <=> dGMP + Diphosphate (R01855, EC 3.6.1.-). Catalysed by XTP/dITP diphosphohydrolase: hamA (LPC_1994).
* dGMP <=> Deoxyguanosine. dGMP + H2O <=> Deoxyguanosine + Orthophosphate (R01968, EC 3.1.3.5). Catalysed by 5'-nucleotidase: LPC_0460; 5'/3'-nucleotidase: surE.
* dGMP <=> dGDP. ATP + dGMP <=> ADP + dGDP (R02090, EC 2.7.4.8). Catalysed by guanylate kinase: gmk.
* N6-Succino-2-amino-2'-deoxyadenylate => dZMP. N6-Succino-2-amino-2'-deoxyadenylate <=> dZMP + Fumarate (R12851, EC 4.3.2.2). Catalysed by adenylosuccinate lyase: purB.
* dZMP => dZDP. dZMP + ATP <=> dZDP + ADP (R12852, EC 2.7.4.8). Catalysed by guanylate kinase: gmk.
* dZDP => dZTP. dZDP + ATP <=> dZTP + ADP (R12853, EC 2.7.4.6). Catalysed by nucleoside-diphosphate kinase: ndk.
* Deoxyguanosine <=> Guanine. Deoxyguanosine + Orthophosphate <=> Guanine + 2-Deoxy-D-ribose 1-phosphate (R01969, EC 2.4.2.1). Catalysed by purine-nucleoside phosphorylase: xapA.
* dGTP => Deoxyguanosine. dGTP + H2O <=> Deoxyguanosine + Triphosphate (R01856, EC 3.1.5.1). Catalysed by dGTPase: LPC_1322.
* GTP => Guanosine 3'-diphosphate 5'-triphosphate. ATP + GTP <=> AMP + Guanosine 3'-diphosphate 5'-triphosphate (R00429, EC 2.7.6.5). Catalysed by GTP pyrophosphokinase: relA (LPC_0872); GTP diphosphokinase / guanosine-3',5'-bis(diphosphate) 3'-diphosphatase: spoT (LPC_1492).
* Guanosine 3',5'-bis(diphosphate) <=> GDP. Guanosine 3',5'-bis(diphosphate) + H2O <=> GDP + Diphosphate (R00336, EC 3.1.7.2). Catalysed by GTP diphosphokinase / guanosine-3',5'-bis(diphosphate) 3'-diphosphatase: spoT.
* GTP => 3',5'-Cyclic GMP. GTP <=> 3',5'-Cyclic GMP + Diphosphate (R00434, EC 4.6.1.1). Catalysed by adenylate cyclase: ladC, cyaA, LPC_1180, LPC_2619.
* 3',5'-Cyclic GMP => GMP. 3',5'-Cyclic GMP + H2O <=> GMP (R01234, EC 3.1.4.17). Catalysed by 3',5'-cyclic-nucleotide phosphodiesterase: LPC_1418.
* IDP <=> ITP. ATP + IDP <=> ADP + ITP (R00722, EC 2.7.4.6). Catalysed by nucleoside-diphosphate kinase: ndk.
* ITP => IMP. ITP + H2O <=> IMP + Diphosphate (R00720, EC 3.6.1.66). Catalysed by XTP/dITP diphosphohydrolase: hamA.
* ADP-ribose => D-Ribose 5-phosphate. ADP-ribose + H2O <=> AMP + D-Ribose 5-phosphate (R01054, EC 3.6.1.-). Catalysed by ADP compounds hydrolase: yrfE (LPC_1822).
* alpha-D-Ribose 1-phosphate <=> D-Ribose 5-phosphate (R01057, EC 5.4.2.2, 5.4.2.7). Catalysed by phosphopentomutase: deoB (LPC_2654); phosphomannomutase / phosphoglucomutase: algC (LPC_1992).
* XTP => Xanthosine 5'-phosphate. XTP + H2O <=> Xanthosine 5'-phosphate + Diphosphate (R02720, EC 3.6.1.66). Catalysed by XTP/dITP diphosphohydrolase: hamA.
* dIDP <=> dITP. ATP + dIDP <=> ADP + dITP (R03530, EC 2.7.4.6). Catalysed by nucleoside-diphosphate kinase: ndk.
* dITP => 2'-Deoxyinosine 5'-phosphate. dITP + H2O <=> 2'-Deoxyinosine 5'-phosphate + Diphosphate (R03531, EC 3.6.1.66). Catalysed by XTP/dITP diphosphohydrolase: hamA.
* 3'-AMP => Adenosine. 3'-AMP + H2O <=> Adenosine + Orthophosphate (R01562, EC 3.1.3.6). Catalysed by 5'/3'-nucleotidase: surE.
* Guanosine 3'-phosphate => Guanosine. Guanosine 3'-phosphate + H2O <=> Guanosine + Orthophosphate (R02148, EC 3.1.3.6). Catalysed by 5'/3'-nucleotidase: surE.

[Modules complete in this genome]
* Adenine ribonucleotide biosynthesis, IMP => ADP,ATP (M00049)
* Guanine ribonucleotide biosynthesis, IMP => GDP,GTP (M00050)
* Deoxyribonucleotide biosynthesis, ADP/GDP/CDP/UDP => dATP/dGTP/dCTP/dUTP (M00053)
* PRPP biosynthesis, ribose-5P => PRPP (M00005)
